# Nonribosomal peptide structures - Shewanella denitrificans
KEGG pathway sdn01054
Organism: Shewanella denitrificans (Prokaryotes > Bacteria > other Gammaproteobacteria > Shewanella)
Projected from a reference pathway through KEGG orthologs, so not all of it need apply to this organism.
Class: Metabolism > Metabolism of terpenoids and polyketides

Genes:
  Sden_1468: aspartate racemase [K01779; EC 5.1.1.13]
